MapMan bin: Solute transport > carrier-mediated transport > DMT superfamily > NST-TPT group > nucleotide sugar transporter (UUAT)
Species: Acer truncatum
Database: MapMan bin assignment (PLAZA 5.0)
Identifier: 24.2.1.1.11
Parent bin: Solute transport > carrier-mediated transport > DMT superfamily > NST-TPT group

Genes assigned to this bin (5):
- Atru.chr12.326
- Atru.chr9.1483
- Atru.chr1.1153
- Atru.chr8.2132
- Atru.chr12.287
